Gut microbiome atlas model msp_1175: Reactions with no subsystem (part 1 of 2)
Organism: unclassified Clostridiales 2 (metagenomic species pangenome msp_1175)
282 reactions.

1. Triphosphate phosphohydrolase, EC 3.6.1.25, 3.6.1.1
   Phosphate + PPi -> H2O + Triphosphate  (cytosol)

2. adenylate kinase (Inorganic triphosphate), EC 2.7.4.3
   AMP + H+ + Triphosphate <-> ADP + PPi  (cytosol)

3. Adenosine 3',5'-bisphosphate 3'(2')-phosphohydrolase, EC 3.1.3.7
   H2O + Adenosine 3-5-bisphosphate -> Phosphate + AMP + H+  (cytosol)

4. D-Glucose-6-phosphate ketol-isomerase, EC 5.3.1.9
   D-glucose-6-phosphate <-> D-fructose-6-phosphate  (cytosol)

5. Pyrophosphate:D-fructose-6-phosphate 1-phosphotransferase, EC 2.7.1.90
   PPi + D-fructose-6-phosphate -> Phosphate + H+ + D-fructose-1,6-bisphosphate  (cytosol)

6. CTP:D-fructose-6-phosphate 1-phosphotransferase, EC 2.7.1.11
   CTP + D-fructose-6-phosphate -> CDP + D-fructose-1,6-bisphosphate  (cytosol)

7. CTP:pyruvate O2-phosphotransferase, EC 2.7.1.40
   Phosphoenolpyruvate + CDP -> Pyruvate + CTP  (cytosol)

8. 2-Acetolactate pyruvate-lyase (carboxylating), EC 2.2.1.6
   TPP + ALCTT <-> Pyruvate + 2-Hydroxyethyl-ThPP  (cytosol)

9. rxn05938, EC 1.2.7.1
   CoA + Pyruvate + Oxidizedferredoxin -> CO2 + Acetyl-CoA + H+ + Reducedferredoxin  (cytosol)

10. (E)-Glutaconate CoA-transferase, EC 2.8.3.12
   Acetyl-CoA + Glutaconic acid <-> Acetate + Glutaconyl-1-CoA  (cytosol)

11. O-Acetylhomoserine succinate-lyase (adding cysteine), EC 2.5.1.48
   Selenocysteine + O-Acetylhomoserine <-> Acetate + H+ + Selenocystathionine  (cytosol)

12. Selenocystathionine Lysteine-lyase (deaminating), EC 4.4.1.1
   H2O + Selenocystathionine <-> NH3 + 2-Oxobutyrate + Selenocysteine  (cytosol)

13. (S)-2-Aceto-2-hydroxybutanoate pyruvate-lyase (carboxylating), EC 2.2.1.6
   2-Oxobutyrate + 2-Hydroxyethyl-ThPP -> TPP + 2-Aceto-2-hydroxybutanoate  (cytosol)

14. D-xylulose-5-phosphate:thiamin diphosphate, EC 2.2.1.1, 2.2.1.3
   TPP + D-Xylulose5-phosphate <-> Glyceraldehyde3-phosphate + 2-(1,2-Dihydroxyethyl)-TPP  (cytosol)

15. Hypothetical enzyme
   H2O + Pyruvate + Glyceraldehyde3-phosphate -> Phosphate + CO2 + 1-Deoxy-D-xylulose  (cytosol)

16. thiazole synthesis from xylulose
   L-Tyrosine + L-Cysteine + 1-Deoxy-D-xylulose -> H2O + CO2 + NH3 + Pyruvate + 2 H+ + 4-Methyl-5--2-hydroxyethyl-thiazole + 4-Hydroxy-benzylalcohol  (cytosol)

17. Phosphoenolpyruvate:protein-L-histidine N-pros-phosphotransferase, EC 2.7.3.9
   Pyruvate + H+ + Protein N-pros-phosphohistidine -> Phosphoenolpyruvate + Protein histidine  (cytosol)

18. UTP:pyruvate O2-phosphotransferase, EC 2.7.1.40
   UDP + Phosphoenolpyruvate -> Pyruvate + UTP  (cytosol)

19. PDH2, EC 1.2.7.1
   CoA + Pyruvate + FMN + H+ -> CO2 + Acetyl-CoA + FMNH2  (cytosol)

20. Spermidine acetyltransferase (N8), EC 2.3.1.57
   Acetyl-CoA + Spermidine -> CoA + H+ + N8-Acetylspermidine  (cytosol)

21. Spermidine acetyltransferase (spermine), EC 2.3.1.57
   2 Acetyl-CoA + Spermine -> 2 CoA + 2 H+ + N1,N12-Diacetylspermine  (cytosol)

22. Acetyl-CoA:histone acetyltransferase, EC 2.3.1.48
   Acetyl-CoA + Histone-L-lysine -> CoA + Acetylhistone  (cytosol)

23. Biomass_Bacteria
   54.613 H2O + 59.98 ATP + 0.001787 NAD + 4.5e-05 NADH + 0.000335 NADPH + 0.000112 NADP + 0.000168 CoA + 0.01128 NH3 + 0.000223 FAD + 0.000223 Pyridoxal phosphate + 0.000223 S-Adenosyl-L-methionine + 0.000279 Acetyl-CoA + 0.2557 L-Glutamate + 0.000223 Heme + 0.003008 Mn2+ + 0.5953 Glycine + 0.003008 Zn2+ + 0.4991 L-Alanine + 0.2091 GTP + 0.3334 L-Lysine + 0.2342 L-Aspartate + 0.000223 GSH + 0.00376 Sulfate + 0.2874 L-Arginine + 0.1298 CTP + 0.2557 L-Glutamine + 0.2097 L-Serine + 0.000223 TPP + 0.003008 Cu2+ + 0.1493 L-Methionine + 0.1401 UTP + 0.004512 Ca2+ + 0.05523 L-Tryptophan + 0.18 L-Phenylalanine + 0.134 L-Tyrosine + 3.1e-05 Malonyl-CoA + 9.8e-05 Succinyl-CoA + 0.08899 L-Cysteine + 0.000223 Tetrahydrofolate + 0.004512 Cl- + 0.4378 L-Leucine + 0.02481 dATP + 0.03327 Putrescine + 0.0921 L-Histidine + 0.000223 5-10-Methylenetetrahydrofolate + 0.2148 L-Proline + 0.2342 L-Asparagine + 0.003008 Co2+ + 0.4119 L-Valine + 0.2465 L-Threonine + 0.000223 10-Formyltetrahydrofolate + 0.000223 Chorismate + 0.000223 Riboflavin + 0.02561 dGTP + 0.007519 Mg + 0.006744 Spermidine + 0.2823 L-Isoleucine + 0.000223 5-Methyltetrahydrofolate + 0.02561 dCTP + 0.02481 TTP + 0.000223 Siroheme + 5.5e-05 Bactoprenyl diphosphate + 0.006767 Fe2+ + 0.006767 fe3 + 0.001345 two linked disacharide tripeptide murein units (uncrosslinked, middle of chain) + 0.000605 two disacharide linked murein units, tripeptide crosslinked tetrapeptide (A2pm->D-ala) (middle of chain) + 0.005381 two linked disacharide tetrapeptide murein units (uncrosslinked, middle of chain) + 0.005448 two disacharide linked murein units, tetrapeptide corsslinked tetrapeptide (A2pm->D-ala) (middle of chain) + 0.000673 three disacharide linked murein units (tetrapeptide crosslinked tetrapeptide (A2pm->D-ala) & tetrapeptide corsslinked tetrapeptide (A2pm->D-ala)) (middle of chain) -> 59.81 ADP + 58.8062 Phosphate + 0.7498 PPi + 59.81 H+ + Biomass  (cytosol)

24. TMDSf, EC 2.1.1.45
   5-10-Methylenetetrahydrofolate + dUMP + FMNH2 <-> FMN + Tetrahydrofolate + dTMP  (cytosol)

25. rxn90004, EC 2.7.1.40
   Pyruvate + dCTP <-> Phosphoenolpyruvate + dCDP  (cytosol)

26. ITP:pyruvate O2-phosphotransferase, EC 2.7.1.40
   Phosphoenolpyruvate + IDP -> Pyruvate + ITP  (cytosol)

27. rxn90005, EC 2.7.1.40
   Pyruvate + TTP <-> Phosphoenolpyruvate + dTDP  (cytosol)

28. ITP:D-fructose-6-phosphate 1-phosphotransferase, EC 2.7.1.11
   ITP + D-fructose-6-phosphate -> IDP + D-fructose-1,6-bisphosphate  (cytosol)

29. adentylate kinase (ITP), EC 2.7.4.3
   AMP + ITP <-> ADP + IDP  (cytosol)

30. ITP:Sedoheptulose 7-phosphate 1-phosphotransferase, EC 2.7.1.11
   ITP + Sedoheptulose7-phosphate -> IDP + Sedoheptulose 1,7-bisphosphate  (cytosol)

31. UTP:D-fructose-6-phosphate 1-phosphotransferase, EC 2.7.1.11
   UTP + D-fructose-6-phosphate -> UDP + D-fructose-1,6-bisphosphate  (cytosol)

32. UTP:Sedoheptulose 7-phosphate 1-phosphotransferase, EC 2.7.1.11
   UTP + Sedoheptulose7-phosphate -> UDP + Sedoheptulose 1,7-bisphosphate  (cytosol)

33. UDP-N-acetylglucosamine diphosphorylase, EC 2.7.7.23
   UTP + N-Acetyl-D-glucosamine1-phosphate <-> PPi + UDP-N-acetyl-D-galactosamine  (cytosol)

34. UDP-N-acetyl-D-galactosamine:D-glucuronyl-N-acetyl-1,3-beta-D-, EC 2.4.1.175
   UDP-N-acetyl-D-galactosamine + D-Glucuronyl-N-acetyl-1,3-beta-D-galactosaminylproteoglycan <-> UDP + N-Acetyl-beta-D-galactosaminyl-1,4-beta-D-glucuronyl-N-acetyl-1,3- beta-D-galactosaminylproteoglycan  (cytosol)

35. 4-hydroxy-benzyl-alcohol dehydrogenase
   NAD + 4-Hydroxy-benzylalcohol <-> NADH + H+ + p-Hydroxybenzaldehyde  (cytosol)

36. D-Sedoheptulose-7-phosphate:thiamin diphosphate, EC 2.2.1.1
   TPP + Sedoheptulose7-phosphate <-> ribose-5-phosphate + 2-(1,2-Dihydroxyethyl)-TPP  (cytosol)

37. 2-oxobutanoate:ferredoxin 2-oxidoreductase (CoA-propionylating), EC 1.2.7.1, 1.2.7.2
   CoA + 2-Oxobutyrate + Oxidizedferredoxin <-> CO2 + H+ + Propionyl-CoA + Reducedferredoxin  (cytosol)

38. 2-oxoglutarate synthase (rev), EC 1.2.7.3
   CO2 + H+ + Succinyl-CoA + Reducedferredoxin <-> CoA + 2-Oxoglutarate + Oxidizedferredoxin  (cytosol)

39. CTP:Sedoheptulose 7-phosphate 1-phosphotransferase, EC 2.7.1.11
   CTP + Sedoheptulose7-phosphate -> CDP + Sedoheptulose 1,7-bisphosphate  (cytosol)

40. CDP-diacylglycerol synthetase (n-C12:0), EC 2.7.7.41
   CTP + 1,2-didodecanoyl-sn-glycerol 3-phosphate <-> PPi + CDP-1,2-didodecanoylglycerol  (cytosol)

41. Phosphatidylglycerol synthase (n-C12:0), EC 2.7.8.5
   Glycerol-3-phosphate + CDP-1,2-didodecanoylglycerol <-> CMP + Phosphatidylglycerophosphate didodecanoyl  (cytosol)

42. CDP-diacylglycerol synthetase (n-C14:0), EC 2.7.7.41
   CTP + 1,2-ditetradecanoyl-sn-glycerol 3-phosphate <-> PPi + CDP-1,2-ditetradecanoylglycerol  (cytosol)

43. Phosphatidylglycerol synthase (n-C14:0), EC 2.7.8.5
   Glycerol-3-phosphate + CDP-1,2-ditetradecanoylglycerol <-> CMP + Phosphatidylglycerophosphate ditetradecanoyl  (cytosol)

44. CDP-diacylglycerol synthetase (n-C14:1), EC 2.7.7.41
   CTP + 1,2-ditetradec-7-enoyl-sn-glycerol 3-phosphate <-> PPi + CDP-1,2-ditetradec-7-enoylglycerol  (cytosol)

45. Phosphatidylglycerol synthase (n-C14:1), EC 2.7.8.5
   Glycerol-3-phosphate + CDP-1,2-ditetradec-7-enoylglycerol <-> CMP + Phosphatidylglycerophosphate ditetradec-7-enoyl  (cytosol)

46. CDP-diacylglycerol synthetase (n-C16:0), EC 2.7.7.41
   CTP + 1,2-dihexadecanoyl-sn-glycerol 3-phosphate <-> PPi + CDP-1,2-dihexadecanoylglycerol  (cytosol)

47. Phosphatidylglycerol synthase (n-C16:0), EC 2.7.8.5
   Glycerol-3-phosphate + CDP-1,2-dihexadecanoylglycerol -> CMP + Phosphatidylglycerophosphate dihexadecanoyl  (cytosol)

48. CDP-diacylglycerol synthetase (n-C16:1), EC 2.7.7.41
   CTP + 1,2-dihexadec-9-enoyl-sn-glycerol 3-phosphate <-> PPi + CDP-1,2-dihexadec-9-enoylglycerol  (cytosol)

49. Phosphatidylglycerol synthase (n-C16:1), EC 2.7.8.5
   Glycerol-3-phosphate + CDP-1,2-dihexadec-9-enoylglycerol <-> CMP + Phosphatidylglycerophosphate dihexadec-9-enoyl  (cytosol)

50. CDP-diacylglycerol synthetase (n-C18:0), EC 2.7.7.41
   CTP + 1,2-dioctadecanoyl-sn-glycerol 3-phosphate <-> PPi + CDP-1,2-dioctadecanoylglycerol  (cytosol)

51. Phosphatidylglycerol synthase (n-C18:0), EC 2.7.8.5
   Glycerol-3-phosphate + CDP-1,2-dioctadecanoylglycerol <-> CMP + Phosphatidylglycerophosphate dioctadecanoyl  (cytosol)

52. CDP-diacylglycerol synthetase (n-C18:1), EC 2.7.7.41
   CTP + 1,2-dioctadec-11-enoyl-sn-glycerol 3-phosphate <-> PPi + CDP-1,2-dioctadec-11-enoylglycerol  (cytosol)

53. Phosphatidylglycerol synthase (n-C18:1), EC 2.7.8.5
   Glycerol-3-phosphate + CDP-1,2-dioctadec-11-enoylglycerol <-> CMP + Phosphatidylglycerophosphate dioctadec-11-enoyl  (cytosol)

54. ribonucleoside-triphosphate reductase (CTP) (flavodoxin)
   CTP + flavodoxin (reduced) <-> H2O + dCTP + flavodoxin (oxidized)  (cytosol)

55. flavodoxin reductase (NADPH), EC 1.18.1.2
   NADPH + H+ + flavodoxin (oxidized) <-> NADP + flavodoxin (reduced)  (cytosol)

56. ribonucleoside-triphosphate reductase (ATP) (flavodoxin)
   ATP + flavodoxin (reduced) <-> H2O + dATP + flavodoxin (oxidized)  (cytosol)

57. rxn90003, EC 2.7.2.3
   H+ + dATP + 3-Phosphoglycerate <-> dADP + 1,3-Bisphospho-D-glycerate  (cytosol)

58. rxn90002, EC 2.7.2.3
   H+ + 3-Phosphoglycerate + dGTP <-> 1,3-Bisphospho-D-glycerate + dGDP  (cytosol)

59. mevalonate kinase (ctp), EC 2.7.1.36
   CTP + Mevalonic acid -> CDP + 5-phosphomevalonate  (cytosol)

60. phosphopantothenate-cysteine ligase, EC 6.3.2.5
   CTP + L-Cysteine + 4-phosphopantothenate -> Phosphate + H+ + CDP + (R)-4'-Phosphopantothenoyl-L-cysteine  (cytosol)

61. isoheptadecanoyl-phosphatidate cytidylyltransferase, EC 2.7.7.41
   CTP + 1,2-diisoheptadecanoyl-sn-glycerol 3-phosphate <-> PPi + CDP-1,2-diisoheptadecanoylglycerol  (cytosol)

62. isoheptadecanoyl-CDPdiacylglycerol:sn-glycerol-3-phosphate 3-phosphatidyltransferase, EC 2.7.8.5
   Glycerol-3-phosphate + CDP-1,2-diisoheptadecanoylglycerol -> CMP + Diisoheptadecanoylphosphatidylglycerophosphate  (cytosol)

63. anteisoheptadecanoyl-phosphatidate cytidylyltransferase, EC 2.7.7.41
   CTP + 1,2-dianteisoheptadecanoyl-sn-glycerol 3-phosphate <-> PPi + CDP-1,2-dianteisoheptadecanoylglycerol  (cytosol)

64. anteisoheptadecanoyl-CDPdiacylglycerol:sn-glycerol-3-phosphate 3-phosphatidyltransferase, EC 2.7.8.5
   Glycerol-3-phosphate + CDP-1,2-dianteisoheptadecanoylglycerol -> CMP + Dianteisoheptadecanoylphosphatidylglycerophosphate  (cytosol)

65. isotetradecanoyl-phosphatidate cytidylyltransferase, EC 2.7.7.41
   CTP + 1,2-diisotetradecanoyl-sn-glycerol 3-phosphate <-> PPi + CDP-1,2-diisotetradecanoylglycerol  (cytosol)

66. isotetradecanoyl-CDPdiacylglycerol:sn-glycerol-3-phosphate 3-phosphatidyltransferase, EC 2.7.8.5
   Glycerol-3-phosphate + CDP-1,2-diisotetradecanoylglycerol -> CMP + Diisotetradecanoylphosphatidylglycerophosphate  (cytosol)

67. isopentadecanoyl-phosphatidate cytidylyltransferase, EC 2.7.7.41
   CTP + 1,2-diisopentadecanoyl-sn-glycerol 3-phosphate <-> PPi + CDP-1,2-diisopentadecanoylglycerol  (cytosol)

68. isopentadecanoyl-CDPdiacylglycerol:sn-glycerol-3-phosphate 3-phosphatidyltransferase, EC 2.7.8.5
   Glycerol-3-phosphate + CDP-1,2-diisopentadecanoylglycerol -> CMP + Diisopentadecanoylphosphatidylglycerophosphate  (cytosol)

69. anteisopentadecanoyl-phosphatidate cytidylyltransferase, EC 2.7.7.41
   CTP + 1,2-dianteisopentadecanoyl-sn-glycerol 3-phosphate <-> PPi + CDP-1,2-dianteisopentadecanoylglycerol  (cytosol)

70. anteisopentadecanoyl-CDPdiacylglycerol:sn-glycerol-3-phosphate 3-phosphatidyltransferase, EC 2.7.8.5
   Glycerol-3-phosphate + CDP-1,2-dianteisopentadecanoylglycerol -> CMP + Dianteisopentadecanoylphosphatidylglycerophosphate  (cytosol)

71. isohexadecanoyl-phosphatidate cytidylyltransferase, EC 2.7.7.41
   CTP + 1,2-diisohexadecanoyl-sn-glycerol 3-phosphate <-> PPi + CDP-1,2-diisohexadecanoylglycerol  (cytosol)

72. isohexadecanoyl-CDPdiacylglycerol:sn-glycerol-3-phosphate 3-phosphatidyltransferase, EC 2.7.8.5
   Glycerol-3-phosphate + CDP-1,2-diisohexadecanoylglycerol -> CMP + Diisohexadecanoylphosphatidylglycerophosphate  (cytosol)

73. D-Mannose-6-phosphate ketol-isomerase, EC 5.3.1.8
   D-mannose-6-phosphate <-> D-fructose-6-phosphate  (cytosol)

74. Glycerophosphodiester glycerophosphohydrolase, EC 3.1.4.46
   H2O + Glycerophosphodiester -> Alcohol + Glycerol-3-phosphate  (cytosol)

75. thiol-containing-reductant:hydroperoxide oxidoreductase, EC 1.11.1.15
   H2O + Alcohol + R-S-S-R -> 2 RSH + ROOH  (cytosol)

76. thiol-containing-reductant:hydroperoxide oxidoreductase, EC 1.11.1.15
   2 RSH + ROOH <-> H2O + ROH + R-S-S-R  (cytosol)

77. G3POA_BS, EC 2.3.1.15
   Glycerol-3-phosphate + 0.1 Palmitoyl-CoA + 0.03 strcoa + 0.03 Myristoyl-CoA + 0.07 fa11coa + 0.17 fa12coa + 0.01 fa1coa + 0.2 fa3coa + 0.34 fa4coa + 0.05 fa6coa <-> CoA + 0.01 1ag3p_BS  (cytosol)

78. glycerol-3-phosphate O-acyltransferase, EC 2.3.1.15
   Glycerol-3-phosphate + 0.1 Palmitoyl-CoA + 0.03 strcoa + 0.03 Myristoyl-CoA + 0.07 Iso-C17:0 CoA + 0.17 Anteiso-C17:0 CoA + 0.01 Iso-C14:0 CoA + 0.2 Iso-C15:0 CoA + 0.34 Anteiso-C15:0 CoA + 0.05 Iso-C16:0 CoA <-> CoA + 0.01 1ag3p_BS  (cytosol)

79. glycerol-3-phosphate acyltransferase (C12:0), EC 2.3.1.15
   Glycerol-3-phosphate + Dodecanoyl-ACP -> ACP + 1-dodecanoyl-sn-glycerol 3-phosphate  (cytosol)

80. 1-tetradec-7-enoyl-sn-glycerol 3-phosphate O-acyltransferase (n-C14:1), EC 2.3.1.51
   Tetradecenoyl-ACP + 1-tetradec-7-enoyl-sn-glycerol 3-phosphate <-> ACP + 1,2-ditetradec-7-enoyl-sn-glycerol 3-phosphate  (cytosol)

81. 1-octadec-7-enoyl-sn-glycerol 3-phosphate O-acyltransferase (n-C18:1), EC 2.3.1.51
   Octadecenoyl-ACP + 1-octadec-11-enoyl-sn-glycerol 3-phosphate <-> ACP + 1,2-dioctadec-11-enoyl-sn-glycerol 3-phosphate  (cytosol)

82. glycerol-3-phosphate acyltransferase (C14:1), EC 2.3.1.15
   Glycerol-3-phosphate + Tetradecenoyl-ACP <-> ACP + 1-tetradec-7-enoyl-sn-glycerol 3-phosphate  (cytosol)

83. glycerol-3-phosphate acyltransferase (C18:1), EC 2.3.1.15
   Glycerol-3-phosphate + Octadecenoyl-ACP <-> ACP + 1-octadec-11-enoyl-sn-glycerol 3-phosphate  (cytosol)

84. 1-tetradecanoyl-sn-glycerol 3-phosphate O-acyltransferase (n-C12:0), EC 2.3.1.51
   Dodecanoyl-ACP + 1-dodecanoyl-sn-glycerol 3-phosphate -> ACP + 1,2-didodecanoyl-sn-glycerol 3-phosphate  (cytosol)

85. glycerol-3-phosphate acyltransferase (C14:0), EC 2.3.1.15
   Glycerol-3-phosphate + Myristoyl-ACP -> ACP + 1-tetradecanoyl-sn-glycerol 3-phosphate  (cytosol)

86. 1-tetradecanoyl-sn-glycerol 3-phosphate O-acyltransferase (n-C14:0), EC 2.3.1.51
   Myristoyl-ACP + 1-tetradecanoyl-sn-glycerol 3-phosphate -> ACP + 1,2-ditetradecanoyl-sn-glycerol 3-phosphate  (cytosol)

87. myristoyl-1-acylglycerol-3-phosphate O-acyltransferase, EC 2.3.1.51
   Myristoyl-CoA + 1-tetradecanoyl-sn-glycerol 3-phosphate -> CoA + 1,2-ditetradecanoyl-sn-glycerol 3-phosphate  (cytosol)

88. glycerol-3-phosphate acyltransferase (C16:0), EC 2.3.1.15
   Glycerol-3-phosphate + Palmitoyl-ACP -> ACP + 1-hexadecanoyl-sn-glycerol 3-phosphate  (cytosol)

89. 1-hexadecanoyl-sn-glycerol 3-phosphate O-acyltransferase (n-C16:0), EC 2.3.1.51
   Palmitoyl-ACP + 1-hexadecanoyl-sn-glycerol 3-phosphate -> ACP + 1,2-dihexadecanoyl-sn-glycerol 3-phosphate  (cytosol)

90. palmitoyl-1-acylglycerol-3-phosphate O-acyltransferase, EC 2.3.1.51
   Palmitoyl-CoA + 1-hexadecanoyl-sn-glycerol 3-phosphate -> CoA + 1,2-dihexadecanoyl-sn-glycerol 3-phosphate  (cytosol)

91. glycerol-3-phosphate acyltransferase (C16:1), EC 2.3.1.15
   Glycerol-3-phosphate + Hexadecenoyl-ACP -> ACP + 1-hexadec-9-enoyl-sn-glycerol 3-phosphate  (cytosol)

92. 1-hexadec-7-enoyl-sn-glycerol 3-phosphate O-acyltransferase (n-C16:1), EC 2.3.1.51
   Hexadecenoyl-ACP + 1-hexadec-9-enoyl-sn-glycerol 3-phosphate -> ACP + 1,2-dihexadec-9-enoyl-sn-glycerol 3-phosphate  (cytosol)

93. glycerol-3-phosphate acyltransferase (C18:0), EC 2.3.1.15
   Glycerol-3-phosphate + Octadecanoyl-ACP -> ACP + 1-octadecanoyl-sn-glycerol 3-phosphate  (cytosol)

94. 1-octadecanoyl-sn-glycerol 3-phosphate O-acyltransferase (n-C18:0), EC 2.3.1.51
   Octadecanoyl-ACP + 1-octadecanoyl-sn-glycerol 3-phosphate -> ACP + 1,2-dioctadecanoyl-sn-glycerol 3-phosphate  (cytosol)

95. stearoyl-1-acylglycerol-3-phosphate O-acyltransferase, EC 2.3.1.51
   strcoa + 1-octadecanoyl-sn-glycerol 3-phosphate -> CoA + 1,2-dioctadecanoyl-sn-glycerol 3-phosphate  (cytosol)

96. palmitoyl-glycerol-3-phosphate O-acyltransferase, EC 2.3.1.15
   Glycerol-3-phosphate + Palmitoyl-CoA -> CoA + 1-hexadecanoyl-sn-glycerol 3-phosphate  (cytosol)

97. myristoyl-glycerol-3-phosphate O-acyltransferase, EC 2.3.1.15
   Glycerol-3-phosphate + Myristoyl-CoA -> CoA + 1-tetradecanoyl-sn-glycerol 3-phosphate  (cytosol)

98. isoheptadecanoyl-glycerol-3-phosphate O-acyltransferase, EC 2.3.1.15
   Glycerol-3-phosphate + fa11coa -> CoA + 1-isoheptadecanoyl-sn-glycerol 3-phosphate  (cytosol)

99. isoheptadecanoyl-1-acylglycerol-3-phosphate O-acyltransferase, EC 2.3.1.51
   fa11coa + 1-isoheptadecanoyl-sn-glycerol 3-phosphate -> CoA + 1,2-diisoheptadecanoyl-sn-glycerol 3-phosphate  (cytosol)

100. anteisoheptadecanoyl-glycerol-3-phosphate O-acyltransferase, EC 2.3.1.15
   Glycerol-3-phosphate + fa12coa -> CoA + 1-anteisoheptadecanoyl-sn-glycerol 3-phosphate  (cytosol)

101. anteisoheptadecanoyl-1-acylglycerol-3-phosphate O-acyltransferase, EC 2.3.1.51
   fa12coa + 1-anteisoheptadecanoyl-sn-glycerol 3-phosphate -> CoA + 1,2-dianteisoheptadecanoyl-sn-glycerol 3-phosphate  (cytosol)

102. isotetradecanoyl-glycerol-3-phosphate O-acyltransferase, EC 2.3.1.15
   Glycerol-3-phosphate + fa1coa -> CoA + 1-isotetradecanoyl-sn-glycerol 3-phosphate  (cytosol)

103. isotetradecanoyl-1-acylglycerol-3-phosphate O-acyltransferase, EC 2.3.1.51
   fa1coa + 1-isotetradecanoyl-sn-glycerol 3-phosphate -> CoA + 1,2-diisotetradecanoyl-sn-glycerol 3-phosphate  (cytosol)

104. isopentadecanoyl-glycerol-3-phosphate O-acyltransferase, EC 2.3.1.15
   Glycerol-3-phosphate + fa3coa -> CoA + 1-isopentadecanoyl-sn-glycerol 3-phosphate  (cytosol)

105. isopentadecanoyl-1-acylglycerol-3-phosphate O-acyltransferase, EC 2.3.1.51
   fa3coa + 1-isopentadecanoyl-sn-glycerol 3-phosphate -> CoA + 1,2-diisopentadecanoyl-sn-glycerol 3-phosphate  (cytosol)

106. anteisopentadecanoyl-glycerol-3-phosphate O-acyltransferase, EC 2.3.1.15
   Glycerol-3-phosphate + fa4coa -> CoA + 1-anteisopentadecanoyl-sn-glycerol 3-phosphate  (cytosol)

107. anteisopentadecanoyl-1-acylglycerol-3-phosphate O-acyltransferase, EC 2.3.1.51
   fa4coa + 1-anteisopentadecanoyl-sn-glycerol 3-phosphate -> CoA + 1,2-dianteisopentadecanoyl-sn-glycerol 3-phosphate  (cytosol)

108. isohexadecanoyl-glycerol-3-phosphate O-acyltransferase, EC 2.3.1.15
   Glycerol-3-phosphate + fa6coa -> CoA + 1-isohexadecanoyl-sn-glycerol 3-phosphate  (cytosol)

109. isohexadecanoyl-1-acylglycerol-3-phosphate O-acyltransferase, EC 2.3.1.51
   fa6coa + 1-isohexadecanoyl-sn-glycerol 3-phosphate -> CoA + 1,2-diisohexadecanoyl-sn-glycerol 3-phosphate  (cytosol)

110. Glycerone phosphate phosphohydrolase (alkaline optimum), EC 3.1.3.1
   H2O + Glycerone-phosphate -> Phosphate + H+ + Glycerone  (cytosol)

111. sn-Glycero-3-phospho-1-inositol glycerophosphohydrolase, EC 3.1.4.44, 3.1.4.46
   H2O + sn-glycero-3-Phospho-1-inositol -> Glycerol-3-phosphate + L-Inositol  (cytosol)

112. S-(5-deoxy-D-ribos-5-yl)-L-homocysteine homocysteine-lyase, EC 4.4.1.21
   H2O + S-Ribosylhomocysteine -> D-Ribose + Homocysteine  (cytosol)

113. N-D-ribosylpurine ribohydrolase, EC 3.2.2.1
   H2O + Nebularine <-> D-Ribose + Purine  (cytosol)

114. Purine nucleoside:orthophosphate ribosyltransferase, EC 2.4.2.1
   Phosphate + H+ + Nebularine <-> Purine + Ribose 1-phosphate  (cytosol)

115. Pyrimidine-nucleoside:orthophosphate alpha-D-ribosyltransferase, EC 2.4.2.2
   Phosphate + N-D-Ribosylpyrimidine <-> Pyrimidine + Ribose 1-phosphate  (cytosol)

116. citrate hydro-lyase, EC 4.2.1.3
   Citrate <-> Isocitrate  (cytosol)

117. 10-Formyltetrahydrofolate:L-glutamate ligase (ADP-forming), EC 6.3.2.12, 6.3.2.17
   ATP + L-Glutamate + 10-Formyltetrahydrofolate -> ADP + Phosphate + H+ + 10-Formyl-THF-L-glutamate  (cytosol)

118. 10-Formyltetrahydrofolyl L-glutamate:L-glutamate gamma-ligase, EC 6.3.2.17
   ATP + L-Glutamate + 10-Formyl-THF-L-glutamate -> ADP + Phosphate + H+ + 10-Formyl-THF-polyglutamate  (cytosol)

119. Lactose 6-phosphate galactohydrolase, EC 3.2.1.23
   H2O + Lactose-6-phosphate -> Phosphate + H+ + LACT  (cytosol)

120. Lactose galactohydrolase, EC 3.2.1.108, 3.2.1.23
   H2O + LACT -> D-Glucose + Galactose  (cytosol)

121. Amylomaltase (maltohexaose), EC 2.4.1.25
   Maltose + Maltohexaose <-> D-Glucose + Maltoheptaose  (cytosol)

122. Glucokinase, EC 2.7.1.2
   ATP + D-Glucose -> ADP + beta-D-Glucose 6-phosphate  (cytosol)

123. aldose-1-epimerase, EC 5.1.3.3
   beta D-Galactose <-> Galactose  (cytosol)

124. 3-Hydroxy-2-methylpropanoate:NAD+ oxidoreductase, EC 1.1.1.31, 1.1.1.35
   NADH + H+ + 3-Oxo-2-methylpropanoate -> NAD + 3-Hydroxyisobutyrate  (cytosol)

125. O-Succinyl-L-homoserine succinate-lyase (adding cysteine), EC 2.5.1.48, 4.2.99.9
   Succinate + Cystathionine <-> L-Cysteine + O-Succinyl-L-homoserine  (cytosol)

126. (S)-2-methylbutanoyl-CoA:acceptor 2,3-oxidoreductase, EC 1.3.99.3, 1.3.99.12, 1.3.99.2
   FADH2 + Tiglyl-CoA -> FAD + 2-Methylbutyryl-CoA  (cytosol)

127. Galactosylglycerol galactohydrolase, EC 3.2.1.23
   H2O + Galactosylglycerol -> Glycerol + Galactose  (cytosol)

128. N-Acetylmuramoyl-Ala amidohydrolase, EC 3.5.1.28
   H2O + N-Acetylmuramoyl-Ala <-> L-Alanine + N-Acetyl-D-muramoate  (cytosol)

129. N-Acetylmuramoyl-Ala amidohydrolase, EC 3.5.1.28
   H2O + N-Acetylmuramoyl-Ala <-> L-Alanine + N-Acetylmuramate  (cytosol)

130. Trihexosylceramide N-acetylhexosaminohydrolase, EC 3.2.1.52
   H2O + Globoside -> N-Acetyl-D-chondrosamine + Trihexosylceramide  (cytosol)

131. 3-Phospho-D-erythronate hydro-lyase, EC 4.2.1.11
   3-Phospho-D-erythronate <-> H2O + Phosphoenol-4-deoxy-3-tetrulosonate  (cytosol)

132. ATP:L-methione S-adenosyltransferase, EC 2.5.1.6
   H2O + ATP + Selenomethionine <-> Phosphate + PPi + Se-Adenosylselenomethionine  (cytosol)

133. dTDP-6-deoxy-L-mannose:NADP+ 4-oxidoreductase, EC 1.1.1.133
   NADPH + H+ + GDP-4-oxo-L-rhamnose -> NADP + GDP-L-rhamnose  (cytosol)

134. rxn03282, EC 1.1.1.1
   NAD + 5beta-Cholestane-3alpha,7alpha,26-triol <-> NADH + H+ + 3alpha,7alpha-Dihydroxy-5beta-cholestan-26-al  (cytosol)

135. Undecaprenyl-diphospho-N-acetylmuramoyl-(N-acetylglucosamine)-, EC 6.3.1.2
   ATP + NH3 + Undecaprenyl-diphospho-N-acetylmuramoyl--N-acetylglucosamine-L-ala-D-glu-meso-2-6-diaminopimeloyl-D-ala-D-ala -> ADP + Phosphate + H+ + Undecaprenyl-diphospho-N-acetylmuramoyl-(N-acetylglucosamine)-L-alanyl-D-glutaminyl-meso-2,6-diaminopimeloyl-D-alanyl-D-alanine  (cytosol)

136. L-Alanyl-tRNA:UDP-N-acetylmuramoyl-L-alanyl-D-glutamyl-L-lysyl-D-, EC 2.3.2.10
   Undecaprenyl-diphospho-N-acetylmuramoyl-(N-acetylglucosamine)-L-alanyl-D-glutaminyl-meso-2,6-diaminopimeloyl-D-alanyl-D-alanine + 5 Glycyl-tRNA(Gly) -> 5 H+ + Undecaprenyl-diphospho-N-acetylmuramoyl-(N-acetylglucosamine)-L- alanyl-D-glutaminyl-meso-2,6-diaminopimeloyl-(glycyl)5-D-alanyl-D- alanine + 5 tRNA(Gly)  (cytosol)

137. L-Alanyl-tRNA:UDP-N-acetylmuramoyl-L-alanyl-D-glutamyl-L-lysyl-D-, EC 2.3.2.10
   4 H+ + Undecaprenyl-diphospho-N-acetylmuramoyl-(N-acetylglucosamine)-L- alanyl-D-isoglutaminyl-L-lysyl-(glycyl)5-D-alanyl-D-alanine + 5 tRNA(Gly) -> Undecaprenyl-diphospho-N-acetylmuramoyl-(N-acetylglucosamine)-L-alanyl-D-isoglutaminyl-L-lysyl-D-alanyl-D-alanine + 5 Glycyl-tRNA(Gly)  (cytosol)

138. L-Alanyl-tRNA:UDP-N-acetylmuramoyl-L-alanyl-D-glutamyl-L-lysyl-D-, EC 2.3.2.10
   Undecaprenyl-diphospho-N-acetylmuramoyl-(N-acetylglucosamine)-L-alanyl-D-glutaminyl-L-lysyl-D-alanyl-D-alanine + 5 Glycyl-tRNA(Gly) -> 5 H+ + Undecaprenyl-diphospho-N-acetylmuramoyl-(N-acetylglucosamine)-L- alanyl-D-glutaminyl-L-lysyl-(glycyl)5-D-alanyl-D-alanine + 5 tRNA(Gly)  (cytosol)

139. Gal-beta1->3GalNAc-beta1->4Gal-beta1->4Glc-beta1->1'Cer, EC 3.2.1.23
   H2O + GA1 -> Galactose + GA2  (cytosol)